Gut microbiome atlas model msp_0034: D-Alanine metabolism
Organism: [Faecalibacterium] sp. CAG:74 (metagenomic species pangenome msp_0034)
3 reactions.
The model file names no subsystems; reactions are grouped by the subsystem or pathway that their identifiers have in BiGG, VMH, KEGG or MetaCyc, so a group may be only a fragment of its pathway.

reaction | equation | compartment | EC | gene rule | PMID
L-Alanine racemase | L-Alanine <-> D-Alanine | cytosol | 5.1.1.1 | - | -
D-AlanineD-Alanine ligase (ADP-forming) | ATP + 2 D-Alanine -> ADP + Phosphate + H+ + Ala-Ala | cytosol | 6.3.2.4 | - | -
D-Alanine:poly(ribitol phosphate) ligase (AMP-forming) | ATP + D-Alanine + (Ribitol phosphate)n <-> PPi + AMP + O-D-Alanyl-poly(ribitol phosphate) | cytosol | 6.1.1.13 | - | -